Na+-translocating NADH dehydrogenase in Pseudothauera hydrothermalis GD-2

Genome GCF_003345255.1 (Betaproteobacteria); 7 of 7 orthologous groups present.

- NqrA, Na+-transporting NADH:ubiquinone oxidoreductase, subunit NqrA (COG1726; EC 7.2.1.1): DIE29_RS00600 (WP_102040555.1, 445 aa)
  a ubiquinone + n Na(+)(in) + NADH + H(+) = a ubiquinol + n Na(+)(out) + NAD(+)
- NqrB, Na+-transporting NADH:ubiquinone oxidoreductase, subunit NqrB (COG1805; EC 7.2.1.1): DIE29_RS00605 (WP_102040556.1, 404 aa)
  a ubiquinone + n Na(+)(in) + NADH + H(+) = a ubiquinol + n Na(+)(out) + NAD(+)
- NqrC, Na+-transporting NADH:ubiquinone oxidoreductase, subunit NqrC (COG2869; EC 7.2.1.1): DIE29_RS00610 (WP_114648903.1, 263 aa)
  a ubiquinone + n Na(+)(in) + NADH + H(+) = a ubiquinol + n Na(+)(out) + NAD(+)
- NqrD, Na+-transporting NADH:ubiquinone oxidoreductase, subunit NqrD (COG1347; EC 7.2.1.1): DIE29_RS00615 (WP_102040558.1, 222 aa)
  a ubiquinone + n Na(+)(in) + NADH + H(+) = a ubiquinol + n Na(+)(out) + NAD(+)
- NqrE, Na+-transporting NADH:ubiquinone oxidoreductase, subunit NqrE (COG2209; EC 7.2.1.1): DIE29_RS00620 (WP_102040559.1, 202 aa)
  a ubiquinone + n Na(+)(in) + NADH + H(+) = a ubiquinol + n Na(+)(out) + NAD(+)
- NqrF, Na+-transporting NADH:ubiquinone oxidoreductase, subunit NqrF (COG2871; EC 7.2.1.1): DIE29_RS00625 (WP_102040560.1, 407 aa)
  a ubiquinone + n Na(+)(in) + NADH + H(+) = a ubiquinol + n Na(+)(out) + NAD(+)
- NqrM, Na+-NQR maturation protein NqrM (COG2991): DIE29_RS07130 (WP_102041665.1, 70 aa)
